A KEGG organism pathway
Organism: Pedobacter heparinus (Prokaryotes > Bacteria > Bacteroidota > Pedobacter)
The steps and any description are KEGG's general ones. This genome's genes are matched to them by orthology.

[Reaction sequence 1]
1) Acetyl-CoA + Oxaloacetate <=> Citrate. Citrate + CoA <=> Acetyl-CoA + H2O + Oxaloacetate (R00351, EC 2.3.3.1). Catalysed by citrate synthase: Phep_2053.
2) Citrate <=> Isocitrate. Citrate <=> cis-Aconitate + H2O (R01325, EC 4.2.1.3). Catalysed by aconitate hydratase: Phep_0660. Then: Isocitrate <=> cis-Aconitate + H2O (R01900, EC 4.2.1.3). Catalysed by aconitate hydratase: Phep_0660. Alternatively: Citrate <=> Isocitrate (R01324, EC 4.2.1.3). Catalysed by aconitate hydratase: Phep_0660.
3) Isocitrate => 2-Oxoglutarate. Isocitrate + NADP+ <=> Oxalosuccinate + NADPH + H+ (R01899, EC 1.1.1.42). Catalysed by isocitrate dehydrogenase: Phep_0734. Then: Oxalosuccinate <=> 2-Oxoglutarate + CO2 (R00268, EC 1.1.1.42). Catalysed by isocitrate dehydrogenase: Phep_0734. Alternatively: Isocitrate + NADP+ <=> 2-Oxoglutarate + CO2 + NADPH + H+ (R00267, EC 1.1.1.42). Catalysed by isocitrate dehydrogenase: Phep_0734.
4) 2-Oxoglutarate + Enzyme N6-(lipoyl)lysine => [Dihydrolipoyllysine-residue succinyltransferase] S-succinyldihydrolipoyllysine. 2-Oxoglutarate + Thiamin diphosphate <=> 3-Carboxy-1-hydroxypropyl-ThPP + CO2 (R00621, EC 1.2.4.2). Catalysed by 2-oxoglutarate dehydrogenase E1 component: Phep_3716. Then: 3-Carboxy-1-hydroxypropyl-ThPP + Enzyme N6-(lipoyl)lysine <=> [Dihydrolipoyllysine-residue succinyltransferase] S-succinyldihydrolipoyllysine + Thiamin diphosphate (R03316, EC 1.2.4.2). Catalysed by 2-oxoglutarate dehydrogenase E1 component: Phep_3716. Alternatively: 2-Oxoglutarate + Enzyme N6-(lipoyl)lysine <=> [Dihydrolipoyllysine-residue succinyltransferase] S-succinyldihydrolipoyllysine + CO2 (R01700, EC 1.2.4.2). Catalysed by 2-oxoglutarate dehydrogenase E1 component: Phep_3716.
5) [Dihydrolipoyllysine-residue succinyltransferase] S-succinyldihydrolipoyllysine <=> Succinyl-CoA + Enzyme N6-(dihydrolipoyl)lysine. Succinyl-CoA + Enzyme N6-(dihydrolipoyl)lysine <=> CoA + [Dihydrolipoyllysine-residue succinyltransferase] S-succinyldihydrolipoyllysine (R02570, EC 2.3.1.61). Catalysed by 2-oxoglutarate dehydrogenase E2 component (dihydrolipoamide succinyltransferase): Phep_3715, Phep_1872.
6) Enzyme N6-(dihydrolipoyl)lysine <=> Enzyme N6-(lipoyl)lysine. Enzyme N6-(dihydrolipoyl)lysine + NAD+ <=> Enzyme N6-(lipoyl)lysine + NADH + H+ (R07618, EC 1.8.1.4). Catalysed by dihydrolipoyl dehydrogenase: Phep_3001, Phep_3710.
7) Succinyl-CoA <=> Succinate. ATP + Succinate + CoA <=> ADP + Orthophosphate + Succinyl-CoA (R00405, EC 6.2.1.5). Catalysed by succinyl-CoA synthetase alpha subunit: Phep_0686; succinyl-CoA synthetase beta subunit: Phep_3018.
8) Succinate <=> Fumarate. Quinone + Succinate <=> Hydroquinone + Fumarate (R02164, EC 1.3.5.1). Catalysed by succinate dehydrogenase flavoprotein subunit: Phep_3264, Phep_0211; succinate dehydrogenase iron-sulfur subunit: Phep_3263, Phep_0212; succinate dehydrogenase cytochrome b subunit: Phep_3265, Phep_0210.
9) Fumarate <=> (S)-Malate. (S)-Malate <=> Fumarate + H2O (R01082, EC 4.2.1.2). Catalysed by fumarate hydratase, class II: Phep_0160.
10) (S)-Malate => Oxaloacetate. (S)-Malate + NAD+ <=> Oxaloacetate + NADH + H+ (R00342, EC 1.1.1.37). Catalysed by malate dehydrogenase: Phep_0864. Alternatively: (S)-Malate + Quinone <=> Oxaloacetate + Hydroquinone (R00361, EC 1.1.5.4). Catalysed by malate dehydrogenase (quinone): Phep_2341.

[Reaction sequence 2]
1) Pyruvate + Thiamin diphosphate => 2-(alpha-Hydroxyethyl)thiamine diphosphate. Pyruvate + Thiamin diphosphate <=> 2-(alpha-Hydroxyethyl)thiamine diphosphate + CO2 (R00014, EC 1.2.4.1). Catalysed by pyruvate dehydrogenase E1 component subunit alpha: Phep_0171; pyruvate dehydrogenase E1 component subunit beta: Phep_4178.
2) 2-(alpha-Hydroxyethyl)thiamine diphosphate + Enzyme N6-(lipoyl)lysine <=> [Dihydrolipoyllysine-residue acetyltransferase] S-acetyldihydrolipoyllysine + Thiamin diphosphate (R03270, EC 1.2.4.1). Catalysed by pyruvate dehydrogenase E1 component subunit alpha: Phep_0171; pyruvate dehydrogenase E1 component subunit beta: Phep_4178.
3) [Dihydrolipoyllysine-residue acetyltransferase] S-acetyldihydrolipoyllysine <=> Acetyl-CoA + Enzyme N6-(dihydrolipoyl)lysine. Acetyl-CoA + Enzyme N6-(dihydrolipoyl)lysine <=> CoA + [Dihydrolipoyllysine-residue acetyltransferase] S-acetyldihydrolipoyllysine (R02569, EC 2.3.1.12). Catalysed by pyruvate dehydrogenase E2 component (dihydrolipoyllysine-residue acetyltransferase): Phep_0172.
- Alternative to steps 1-3: Pyruvate => Acetyl-CoA. Pyruvate + CoA + NAD+ <=> Acetyl-CoA + CO2 + NADH + H+ (R00209, EC 1.2.1.104). Catalysed by pyruvate dehydrogenase E1 component subunit alpha: Phep_0171; pyruvate dehydrogenase E1 component subunit beta: Phep_4178; dihydrolipoyl dehydrogenase: Phep_3001, Phep_3710; pyruvate dehydrogenase E2 component (dihydrolipoyllysine-residue acetyltransferase): Phep_0172.
4) Enzyme N6-(dihydrolipoyl)lysine <=> Enzyme N6-(lipoyl)lysine. Reaction R07618 (Phep_3001, Phep_3710), as in step 6 of reaction sequence 1.

[Further reactions]
- Oxaloacetate => Phosphoenolpyruvate. ATP + Oxaloacetate <=> ADP + Phosphoenolpyruvate + CO2 (R00341, EC 4.1.1.49). Catalysed by phosphoenolpyruvate carboxykinase (ATP): Phep_4091.

The pathway described above: Citrate cycle (TCA cycle) - Pedobacter heparinus
KEGG pathway phe00020
Class: Metabolism > Carbohydrate metabolism

[Modules complete in this genome]
- Citrate cycle, first carbon oxidation, oxaloacetate => 2-oxoglutarate (M00010)
- Citrate cycle, second carbon oxidation, 2-oxoglutarate => oxaloacetate (M00011)
- Gluconeogenesis, oxaloacetate => fructose-6P (M00003)
- Citrate cycle (TCA cycle, Krebs cycle) (M00009)
- Pyruvate oxidation, pyruvate => acetyl-CoA (M00307)
